RNA biosynthesis > transcriptional regulation > transcription factor (EIL)
Arabidopsis thaliana, MapMan bin assignment (PLAZA 5.0)

Identifier: 15.5.11
Parent bin: RNA biosynthesis > transcriptional regulation

Genes assigned to this bin (6):
- AT5G10120 (Ethylene insensitive 3 family protein)
- AT5G65100 (Ethylene insensitive 3 family protein)
- EIL2 (ETHYLENE-INSENSITIVE3-like 2)
- EIL1 (ETHYLENE-INSENSITIVE3-like 1)
- EIN3 (Ethylene insensitive 3 family protein)
- EIL3 (ETHYLENE-INSENSITIVE3-like 3)
